Pathway: Sphingolipid metabolism - Pseudonocardia broussonetiae
KEGG pathway pbro00600
Organism: Pseudonocardia broussonetiae (Prokaryotes > Bacteria > Actinomycetota > Pseudonocardia)
Derived from the reference map by orthology, which does not show that the pathway is active here.
Class: Metabolism > Lipid metabolism

Reactions:
  Sphingosine 1-phosphate => Ethanolamine phosphate. Sphingosine 1-phosphate <=> Ethanolamine phosphate + Hexadecenal (R06516, EC 4.1.2.27). Catalysed by sphinganine-1-phosphate aldolase: HOP40_19325.
  Sphinganine 1-phosphate => Ethanolamine phosphate. Sphinganine 1-phosphate <=> Ethanolamine phosphate + Hexadecanal (R02464, EC 4.1.2.27). Catalysed by sphinganine-1-phosphate aldolase: HOP40_19325.
